superpathway of L-threonine biosynthesis

Organism: Cannabis sativa Purple Kush
Source: Csativa_pkCyc enzyme list, placed on PMN pathways by enzyme name (computationally predicted pathway/genome database)

Identifier: THRESYN-PWY
Pathway class: L-threonine Biosynthesis
Sub-pathways: L-aspartate biosynthesis; L-threonine biosynthesis; L-homoserine biosynthesis
Evidence in the reference record: computational

Summary (from the reference record of this pathway):
In AraCyc: The gene(s) encoding for the enzymes involved in threonine biosynthesis in Arabidopsis thaliana and other plants have been cloned followed by subsequent enzyme purification and identification of their functions [PMID 009501134] [PMID 9636674] [PMID 10429206]. The computational assignments of enzymes and genes to the pathway remain to be validated. In the meantime, more information on curated enzymes from other species can be obtained by clicking on the unification link for this pathway in MetaCyc (see below).

Reaction steps:
[L-aspartate biosynthesis]
1. oxaloacetate + L-glutamate <=> L-aspartate + 2-oxoglutarate (EC 2.6.1.1; ASPAMINOTRANS-RXN)
   enzyme: aspartate transaminase, encoded by PK07303.1, PK15015.1, PK16405.1, PK11766.1, PK15310.1, PK22897.1, PK26294.1, PK28500.1, PK29742.1, PK14441.1, PK23533.1, PK25561.1, PK24142.1, PK27916.1, PK10143.1, PK17814.1
[L-homoserine biosynthesis]
2. L-aspartate + ATP => L-aspartyl-4-phosphate + ADP (EC 2.7.2.4; ASPARTATEKIN-RXN)
   enzyme: aspartate kinase, encoded by PK12134.1, PK08368.1, PK28323.1
3. L-aspartyl-4-phosphate + NADPH + H+ <=> L-aspartate 4-semialdehyde + phosphate + NADP+ (EC 1.2.1.11; ASPARTATE-SEMIALDEHYDE-DEHYDROGENASE-RXN)
   enzyme: aspartate-semialdehyde dehydrogenase, encoded by PK11682.1
4. L-aspartate 4-semialdehyde + NAD(P)H + H+ => L-homoserine + NAD(P)+ (EC 1.1.1.3; HOMOSERDEHYDROG-RXN)
   enzyme: homoserine dehydrogenase, encoded by PK08368.1, PK15186.1
[L-threonine biosynthesis]
5. L-homoserine + ATP => H+ + O-phospho-L-homoserine + ADP (EC 2.7.1.39; HOMOSERKIN-RXN)
   enzyme: homoserine kinase, encoded by PK16576.1
6. O-phospho-L-homoserine + H2O => phosphate + L-threonine (EC 4.2.3.1; THRESYN-RXN)
   enzyme: threonine synthase, encoded by PK15110.1

Genes (23): PK07303.1, PK15015.1, PK16405.1, PK11766.1, PK15310.1, PK22897.1, PK26294.1, PK28500.1, PK29742.1, PK14441.1, PK23533.1, PK25561.1, PK24142.1, PK27916.1, PK10143.1, PK17814.1, PK12134.1, PK08368.1, PK28323.1, PK11682.1, PK15186.1, PK16576.1, PK15110.1
